L-tyrosine degradation I

Organism: Eutrema salsugineum
Source: EsalsugineumCyc enzyme list, placed on PMN pathways by enzyme name (computationally predicted pathway/genome database)

Reactions in order:
1. L-tyrosine + 2-oxoglutarate <=> 3-(4-hydroxyphenyl)pyruvate + L-glutamate (EC 2.6.1.1, 2.6.1.57, 2.6.1.5, 2.6.1.27; TYROSINE-AMINOTRANSFERASE-RXN)
   enzyme: tyrosine aminotransferase, encoded by THHALV10013322M.G, THHALV10013642M.G, THHALV10004290M.G, THHALV10018674M.G, THHALV10002017M.G, THHALV10018719M.G
2. 3-(4-hydroxyphenyl)pyruvate + dioxygen => CO2 + homogentisate (EC 1.13.11.27; 4-HYDROXYPHENYLPYRUVATE-DIOXYGENASE-RXN)
   enzyme: 4-hydroxyphenylpyruvate dioxygenase, encoded by THHALV10007634M.G
3. dioxygen + homogentisate => H+ + 4-maleyl-acetoacetate (EC 1.13.11.5; HOMOGENTISATE-12-DIOXYGENASE-RXN)
   enzyme: homogentisate oxygenase, encoded by THHALV10013691M.G
4. 4-maleyl-acetoacetate => 4-fumaryl-acetoacetate (EC 5.2.1.2; MALEYLACETOACETATE-ISOMERASE-RXN)
   no enzyme is linked to this step in the database
5. 4-fumaryl-acetoacetate + H2O => fumarate + acetoacetate + H+ (EC 3.7.1.2; FUMARYLACETOACETASE-RXN)
   enzyme: fumarylacetoacetate hydrolase, encoded by THHALV10007724M.G

Genes (9): THHALV10013322M.G, THHALV10013642M.G, THHALV10004290M.G, THHALV10018674M.G, THHALV10002017M.G, THHALV10018719M.G, THHALV10007634M.G, THHALV10013691M.G, THHALV10007724M.G

Identifier: TYRFUMCAT-PWY
Synonyms: tyrosine fumarate catabolism
Pathway class: L-tyrosine Degradation
Evidence in the reference record: computational

Summary (from the reference record of this pathway):
This pathway of L-tyrosine degradation has been characterized in mammals, some bacteria, and the fungi Aspergillus nidulans and Aspergillus fumigatus [PMID 9734339, 7568087, 15262943, 19028908] and reviewed in [PMID 15581571] and [PMID 11567547]. L-Phenylalanine degradation shares this pathway after its initial hydroxylation to L-tyrosine (see MetaCyc pathway L-phenylalanine degradation I (aerobic)). Aspergillus nidulans also degrades phenylacetate via 2-hydroxyphenylacetate to homogentisate using this pathway [PMID 7673153]. The pathway ends in intermediates of central metabolism, as indicated by the pathway links. Deficiencies of enzymes in this pathway have been associated with several human genetic disorders (as indicated in the comments for the individual enzymes in this pathway). Homogentisate is a central intermediate. In addition to being further catabolized, it can also be a biosynthetic precursor for melanins (in [PMID 8071207]), and is used by higher plants in the biosynthesis of plastoquinone and tocopherols (in [PMID 15157070] and reviewed in [PMID 15581571]) (see MetaCyc pathways plastoquinol-9 biosynthesis I and vitamin E biosynthesis (tocopherols)).

This pathway does not occur in Escherichia coli and Salmonella, which cannot utilize L-tyrosine as a carbon and energy source (McFall, E. and Newman E. G. in [Neidhardt87]). The pathway is also lacking in the yeast Saccharomyces cerevisiae which uses a limited number of carbon sources for growth, but can use most amino acids as sole nitrogen source (in [PMID 15933030]) (see MetaCyc pathways L-phenylalanine degradation II (anaerobic) and L-phenylalanine degradation III).

A variation of this pathway has been reported in some Gram positive bacteria that can degrade L-tyrosine via 2,5-dihydroxyphenylacetate (homoprotocatechuate), rather than homogentisate, to pyruvate and succinate [PMID 931949, 20216]. Another variation has been shown in the gram positive bacterium Nocardia sp. 239 which can degrade L-tyrosine to homogentisate via p-hydroxyphenylpyruvate, p-hydroxyphenylacetaldehyde, and p-hydroxyphenylacetate. D- and L-phenylalanine were similarly degraded by this organism via the corresponding non-hydroxylated compounds [deBoer88a]. There is also evidence that the yeast Yarrowia lipolytica can degrade tyrosine to homogentisate through these intermediates [PMID 11472920]. Among the archaea, however, there is little information regarding aromatic amino acid degradation, even in the well studied hyperthermophile Pyrococcus furiosus (in [PMID 15803651]), although a preliminary pathway has been proposed [PMID 8206994].
